UDP-L-arabinose biosynthesis in Vitis vinifera

Organism: Vitis vinifera. PlantSEED functional roles with their genes and reactions; genes were assigned by protein similarity to curated Arabidopsis enzymes.

UDP-arabinose 4-epimerase (EC 5.1.3.5)
  genes: GSVIVT01015720001, GSVIVT01021749001
  UDP-L-arabinose <=> UDP-xylose
UDP-sugar pyrophosphorylase (EC 2.7.7.64)
  genes: GSVIVT01008799001, GSVIVT01012124001
  UTP + H+ + beta-L-Arabinose 1-phosphate <=> PPi + UDP-L-ARABINOSE
  PPi + UDPgalacturonate <=> UTP + H+ + D-Galacturonate 1-phosphate
  UTP + H+ + 1-Phospho-alpha-D-glucuronate <=> PPi + UDPglucuronate
L-arabinokinase (EC 2.7.1.46)
  genes: GSVIVT01032250001, GSVIVT01035565001
  ATP + alpha-L-Arabinose <=> ADP + H+ + beta-L-Arabinose 1-phosphate

Class: Carbohydrates

MetaCyc pathways covered: UDP-β-L-arabinose biosynthesis I (from UDP-α-D-xylose); UDP-β-L-arabinose biosynthesis II (from β-L-arabinose)